Organism: Sphingobium vermicomposti. Proteins placed by automatic annotation (unreviewed entries).

Sub-pathway: glutaryl-CoA from L-lysine
Step 6 of 6: dihydrolipoyllysine-residue succinyltransferase (EC 2.3.1.61). Genes: FHS54_001053 (A0A846M1P7)
  N(6)-[(R)-dihydrolipoyl]-L-lysyl-[protein] + succinyl-CoA = N(6)-[(R)-S(8)-succinyldihydrolipoyl]-L-lysyl-[protein] + CoA [RHEA:15213]

Pathway: L-lysine degradation via saccharopine pathway (amino-acid degradation) in Sphingobium vermicomposti.
